Thiamine biosynthesis in Limnobacter SAORIC-580

Genome GCF_013004065.1 (Betaproteobacteria); 6 of 11 orthologous groups present.

- ThiC, 4-amino-2-methyl-5-hydroxymethylpyrimidine (HMP) synthase ThiC (COG0422; EC 4.1.99.17): HKT17_RS02735 (WP_171097647.1, 638 aa)
  5-amino-1-(5-phospho-beta-D-ribosyl)imidazole + S-adenosyl-L-methionine = 4-amino-2-methyl-5-(phosphooxymethyl)pyrimidine + CO + 5'-deoxyadenosine + formate + L-methionine + 3 H(+)
- ThiD, Hydroxymethylpyrimidine/phosphomethylpyrimidine kinase (COG0351; EC 2.7.1.49;EC 2.7.4.7): HKT17_RS02810 (WP_171097661.1, 277 aa)
  4-amino-5-hydroxymethyl-2-methylpyrimidine + ATP = 4-amino-2-methyl-5-(phosphooxymethyl)pyrimidine + ADP + H(+); 4-amino-2-methyl-5-(phosphooxymethyl)pyrimidine + ATP = 4-amino-2-methyl-5-(diphosphooxymethyl)pyrimidine + ADP
- ThiS, Sulfur carrier protein ThiS (COG2104): HKT17_RS02790 (WP_198006816.1, 66 aa)
- ThiE, Thiamine monophosphate synthase (COG0352; EC 2.5.1.3): HKT17_RS02815 (WP_171097664.1, 233 aa), HKT17_RS12880 (WP_171100582.1, 321 aa)
  (1) 2-[(2R,5Z)-2-carboxy-4-methylthiazol-5(2H)-ylidene]ethyl phosphate + 4-amino-2-methyl-5-(diphosphooxymethyl)pyrimidine + 2 H(+) = thiamine phosphate + CO2 + diphosphate. (2) 2-(2-carboxy-4-methylthiazol-5-yl)ethyl phosphate + 4-amino-2-methyl-5-(diphosphooxymethyl)pyrimidine + 2 H(+) = thiamine phosphate + CO2 + diphosphate. (3) 4-methyl-5-(2-phosphooxyethyl)-thiazole + 4-amino-2-methyl-5-(diphosphooxymethyl)pyrimidine + H(+) = thiamine phosphate + diphosphate
- ThiG, Thiazole synthase ThiGH, ThiG subunit (COG2022; EC 2.8.1.10): HKT17_RS02785 (WP_171097655.1, 271 aa)
  [ThiS sulfur-carrier protein]-C-terminal-Gly-aminoethanethioate + 2-iminoacetate + 1-deoxy-D-xylulose 5-phosphate = [ThiS sulfur-carrier protein]-C-terminal Gly-Gly + 2-[(2R,5Z)-2-carboxy-4-methylthiazol-5(2H)-ylidene]ethyl phosphate + 2 H2O + H(+)
- ThiL, Thiamine monophosphate kinase (COG0611; EC 2.7.4.16): HKT17_RS11475 (WP_171100195.1, 358 aa)
  thiamine phosphate + ATP = thiamine diphosphate + ADP
Not found in this genome: ThiI (COG0301), ThiH (COG1060), ThiM (COG2145), ThiN (COG1564), ThiR (COG1992)
